Pathway: Glycerolipid metabolism - Acidipropionibacterium acidipropionici ATCC 4875
KEGG pathway pbo00561
Organism: Acidipropionibacterium acidipropionici ATCC 4875 (Prokaryotes > Bacteria > Actinomycetota > Acidipropionibacterium)
Derived from the reference map by orthology, which does not show that the pathway is active here.
Class: Metabolism > Lipid metabolism

[Reactions]
  1-Acyl-sn-glycerol 3-phosphate => Phosphatidate. Phosphatidate + CoA <=> 1-Acyl-sn-glycerol 3-phosphate + Acyl-CoA (R02241, EC 2.3.1.51). Catalysed by 1-acyl-sn-glycerol-3-phosphate acyltransferase: PACID_12420, PACID_12430, PACID_32440.
  sn-Glycerol 3-phosphate => Glycerol. sn-Glycerol 3-phosphate + H2O <=> Glycerol + Orthophosphate (R00841, EC 3.1.3.21). Catalysed by glycerol-1-phosphatase: PACID_20910.
  Glycerol => sn-Glycerol 3-phosphate. ATP + Glycerol <=> ADP + sn-Glycerol 3-phosphate (R00847, EC 2.7.1.30). Catalysed by glycerol kinase: PACID_33710.
  1,2-Diacyl-sn-glycerol => Phosphatidate. ATP + 1,2-Diacyl-sn-glycerol <=> ADP + Phosphatidate (R02240, EC 2.7.1.107). Catalysed by diacylglycerol kinase (ATP): PACID_20710.
  Digalactosyl-diacylglycerol => 1,2-Diacyl-3-beta-D-galactosyl-sn-glycerol. Digalactosyl-diacylglycerol + H2O <=> 1,2-Diacyl-3-beta-D-galactosyl-sn-glycerol + D-Galactose (R04470, EC 3.2.1.22). Catalysed by alpha-galactosidase: PACID_03120, PACID_06900, PACID_07300, PACID_32100.
  Glycerone => Glycerone phosphate. Phosphoenolpyruvate + Glycerone <=> Pyruvate + Glycerone phosphate (R01012, EC 2.7.1.121). Catalysed by phosphoenolpyruvate---glycerone phosphotransferase subunit DhaK: dhaK (PACID_26550); phosphoenolpyruvate---glycerone phosphotransferase subunit DhaL: dhaL (PACID_26560); phosphoenolpyruvate---glycerone phosphotransferase subunit DhaM: pptE (PACID_26570).
  D-Glycerate => 2-Phospho-D-glycerate. D-Glycerate + ATP <=> 2-Phospho-D-glycerate + ADP (R08572, EC 2.7.1.165). Catalysed by glycerate 2-kinase: PACID_12190, PACID_33600.
  Glycerol <=> D-Glyceraldehyde. Glycerol + NADP+ <=> D-Glyceraldehyde + NADPH + H+ (R01041, EC 1.1.1.2). Catalysed by alcohol dehydrogenase (NADP+): PACID_16510.
